FMN biosynthesis in Rugamonas aquatica

Class: Cofactor biosynthesis. Proteins placed by automatic annotation (unreviewed entries).

Sub-pathway: FMN from riboflavin (ATP route)
Step 1 of 1: riboflavin kinase (EC 2.7.1.26); FAD synthase (EC 2.7.7.2). Genes: GEV02_18060 (A0A6A7N4Y1)
  riboflavin + ATP = FMN + ADP + H(+) [RHEA:14357]
  FMN + ATP + H(+) = FAD + diphosphate [RHEA:17237]
